One subsystem of EMBL GEMs Streptomyces yeochonensis CN732, a genome-scale metabolic model of Streptomyces yeochonensis CN732: 96 reactions and 74 genes.
The model file names no subsystems; reactions are grouped by the subsystem or pathway that their identifiers have in BiGG, VMH, KEGG or MetaCyc, so a group may be only a fragment of its pathway.

reaction | equation | compartment | EC | gene rule | PMID
2  hydroxymethyl phenol transport inout via proton symport | H+ [extracellular space] + 2 Hydroxymethyl phenol [extracellular space] <-> H+ [cytosol] + 2 Hydroxymethyl phenol [cytosol] | several | - | - | -
2 Phosphoglycolate transport inout via proton symport | H+ [extracellular space] + 2-Phosphoglycolate [extracellular space] <-> 2-Phosphoglycolate [cytosol] + H+ [cytosol] | several | - | - | -
3  AMP transport inout via proton symport | 3'-AMP [extracellular space] + H+ [extracellular space] <-> H+ [cytosol] + 3'-AMP [cytosol] | several | - | - | -
3  CMP transport in via proton symport | 3'-cmp [extracellular space] + H+ [extracellular space] <-> H+ [cytosol] + 3'-cmp [cytosol] | several | - | - | -
Guanosine 3  phsophate transport inout via proton symport | 3'-GMP [extracellular space] + H+ [extracellular space] <-> H+ [cytosol] + 3'-GMP [cytosol] | several | - | - | -
3  UMP transport in via proton symport | 3'-UMP [extracellular space] + H+ [extracellular space] <-> H+ [cytosol] + 3'-UMP [cytosol] | several | - | - | -
4-hydroxy-L-threonine transport | 4-Hydroxy-L-threonine [extracellular space] <-> 4-Hydroxy-L-threonine [periplasm] | several | - | WP_037914211.1 | -
5 Methylthio D ribose transport inout via proton symport | 5-Methylthio-D-ribose [extracellular space] + H+ [extracellular space] <-> 5-Methylthio-D-ribose [cytosol] + H+ [cytosol] | several | - | - | -
L arabinitol transport via passive diffusion | L Arabinitol [extracellular space] <-> L Arabinitol [cytosol] | several | - | - | -
N-Acetyl-D-glucosamine transport via PEP:Pyr PTS | Phosphoenolpyruvate [cytosol] + N-Acetyl-D-glucosamine [extracellular space] -> N-Acetyl-D-glucosamine 6-phosphate [cytosol] + Pyruvate [cytosol] | several | - | (WP_037914938.1 and WP_037917637.1 and WP_078900937.1) or (WP_037917637.1 and WP_051951172.1 and WP_078900937.1) or (WP_037907076.1 and WP_037914940.1 and WP_037917637.1 and WP_051951172.1) | -
ACYSBMNt | Acetyl-cystine-bimane [cytosol] <-> Acetyl-cystine-bimane [extracellular space] | several | - | - | -
Agmatine/putrescine antiporter (periplasm) | Putrescine [cytosol] + Agmatine [periplasm] <-> Agmatine [cytosol] + Putrescine [periplasm] | several | - | WP_051951124.1 | -
L-arabinose transport via ABC system | ATP [cytosol] + H2O [cytosol] + L-Arabinose [extracellular space] -> ADP [cytosol] + L-Arabinose [cytosol] + H+ [cytosol] + Phosphate [cytosol] | several | 3.6.3.17 | WP_037906996.1 or (WP_037906358.1 and WP_037914298.1 and WP_078901837.1) | -
L-arabinose transport via proton symport | L-Arabinose [extracellular space] + H+ [extracellular space] <-> L-Arabinose [cytosol] + H+ [cytosol] | several | - | WP_037909040.1 | -
Arbutin transport via PEPPyr PTS | Phosphoenolpyruvate [cytosol] + Arbutin [extracellular space] -> Arbutin 6-phosphate [cytosol] + Pyruvate [cytosol] | several | - | WP_037914938.1 and WP_037914940.1 and WP_037917637.1 | -
L asparagine reversible transport via proton symport | L-Asparagine [extracellular space] + H+ [extracellular space] <-> L-Asparagine [cytosol] + H+ [cytosol] | several | - | WP_078901595.1 | -
BMNt | Bimane [cytosol] <-> Bimane [extracellular space] | several | - | - | -
R R  butanediol transport | R R 2 3 Butanediol [cytosol] <-> R R 2 3 Butanediol [extracellular space] | several | - | - | -
Butanesulfonate transport via ABC system | ATP [cytosol] + H2O [cytosol] + Butanesulfonate [extracellular space] -> ADP [cytosol] + H+ [cytosol] + Phosphate [cytosol] + Butanesulfonate [cytosol] | several | - | - | -
Calcium transport inout via proton antiporter | Calcium [cytosol] + H+ [extracellular space] <-> H+ [cytosol] + Calcium [extracellular space] | several | - | WP_037918504.1 | -
Cadminum transport out via antiport | Cadmium [cytosol] + H+ [extracellular space] + Potassium [extracellular space] -> H+ [cytosol] + Potassium [cytosol] + Cadmium [extracellular space] | several | - | WP_078901134.1 | -
Cellobiose transport via PEP:Pyr PTS | Phosphoenolpyruvate [cytosol] + Cellobiose [extracellular space] -> Pyruvate [periplasm] + 6pgg c [cytosol] | several | - | - | -
Citrate transport in via Mn complex | Citrate [extracellular space] + H+ [extracellular space] + Mn2+ [extracellular space] -> Citrate [cytosol] + H+ [cytosol] + Mn2+ [cytosol] | several | - | - | -
Cobalt (Co+2) transport via diffusion (extracellular to cytoplasm) | Co2+ [cytosol] <-> Co2+ [extracellular space] | several | - | WP_037912920.1 | -
L-carnitine transport via ABC system | ATP [cytosol] + H2O [cytosol] + L-Carnitine [extracellular space] -> ADP [cytosol] + L-Carnitine [cytosol] + H+ [cytosol] + Phosphate [cytosol] | several | - | WP_037913157.1 and WP_051951501.1 and WP_078901565.1 and WP_078901566.1 | -
Copper export via ATPase | ATP [cytosol] + Cu2+ [cytosol] + H2O [cytosol] -> ADP [cytosol] + H+ [cytosol] + Phosphate [cytosol] + Cu2+ [extracellular space] | several | 3.6.3.4 | WP_078901404.1 | -
Diacetyl transport out via proton antiport | H+ [extracellular space] + Diacetyl [cytosol] -> H+ [cytosol] + Diacetyl [extracellular space] | several | - | - | -
Dihydroxyacetone transport via facilitated diffusion | Dihydroxyacetone [extracellular space] <-> Dihydroxyacetone [cytosol] | several | - | - | -
Dipeptide transport via ABC system  cgly | ATP [cytosol] + H2O [cytosol] + Cys-Gly [extracellular space] -> ADP [cytosol] + Cys-Gly [cytosol] + H+ [cytosol] + Phosphate [cytosol] | several | - | WP_037912860.1 and WP_037915330.1 and WP_063836050.1 and WP_078901539.1 | -
D-serine transport via proton symport | H+ [extracellular space] + D-Serine [extracellular space] <-> H+ [cytosol] + D-Serine [cytosol] | several | - | - | -
1-deoxy-d-xyluose transport | 1-deoxy-D-xylulose [extracellular space] <-> 1-deoxy-D-xylulose [periplasm] | several | - | WP_037914211.1 | -
Ethanesulfonate transport via ABC system | ATP [cytosol] + H2O [cytosol] + Ethanesulfonate [extracellular space] -> ADP [cytosol] + H+ [cytosol] + Phosphate [cytosol] + Ethanesulfonate [cytosol] | several | - | - | -
Iron (II) transport via ABC system | ATP [cytosol] + H2O [cytosol] + Fe2+ [extracellular space] -> ADP [cytosol] + Fe2+ [cytosol] + H+ [cytosol] + Phosphate [cytosol] | several | - | WP_037906811.1 or (WP_051950783.1 and WP_051951722.1) | -
Iron (III) transport via ABC system | ATP [cytosol] + H2O [cytosol] + Fe3+ [extracellular space] -> ADP [cytosol] + Fe3+ [cytosol] + H+ [cytosol] + Phosphate [cytosol] | several | 3.6.3.30 | (WP_051950783.1 and WP_051951722.1) or (WP_037906092.1 and WP_037914923.1 and WP_078901729.1) or (WP_037914921.1 and WP_037914923.1 and WP_078901729.1) | -
Ferric iron uptake, plasma membrane | Fe3+ [extracellular space] -> Fe3+ [cytosol] | several | - | WP_037906635.1 and WP_051950673.1 and WP_051950746.1 | -
D-fructose transport in via proton symport (periplasm) | D-Fructose [periplasm] + H+ [periplasm] -> D-Fructose [cytosol] + H+ [cytosol] | several | - | WP_037913709.1 | -
Fumarate reversible transport via symport | Fumarate [extracellular space] + H+ [extracellular space] <-> Fumarate [cytosol] + H+ [cytosol] | several | - | WP_037915051.1 | -
D galactose transport in via proton symport | D-Galactose [extracellular space] + H+ [extracellular space] -> D-Galactose [cytosol] + H+ [cytosol] | several | - | WP_037909040.1 | -
D-galacturonate transport via proton symport, reversible | D-Galacturonate [extracellular space] + H+ [extracellular space] <-> D-Galacturonate [cytosol] + H+ [cytosol] | several | - | WP_051951185.1 | -
D-glucosamine transport via PEP:Pyr PTS | Phosphoenolpyruvate [cytosol] + D-Glucosamine [extracellular space] -> D-Glucosamine 6-phosphate [cytosol] + Pyruvate [cytosol] | several | - | WP_037914938.1 and WP_037914940.1 and WP_037917637.1 | -
D-glucose transport via ABC system | ATP [cytosol] + H2O [cytosol] + D-Glucose [extracellular space] -> ADP [cytosol] + D-Glucose [cytosol] + H+ [cytosol] + Phosphate [cytosol] | several | 3.6.3.17 | WP_037908461.1 and WP_037910732.1 and WP_078901168.1 | -
D-glucose transport via PEP:Pyr PTS | Phosphoenolpyruvate [cytosol] + D-Glucose [extracellular space] -> D-Glucose 6-phosphate [cytosol] + Pyruvate [cytosol] | several | - | (WP_037907076.1 and WP_037914940.1) or (WP_037907076.1 and WP_037914940.1 and WP_037917637.1 and WP_051951172.1) | -
D-glucuronate transport via proton symport, reversible | D-Glucuronate [extracellular space] + H+ [extracellular space] <-> D-Glucuronate [cytosol] + H+ [cytosol] | several | - | WP_051951185.1 | -
L-glutamine transport via ABC system | ATP [cytosol] + H2O [cytosol] + L-Glutamine [extracellular space] -> ADP [cytosol] + L-Glutamine [cytosol] + H+ [cytosol] + Phosphate [cytosol] | several | 3.6.3.21 | (WP_037913077.1 and WP_037917217.1 and WP_078901001.1) or (WP_037906893.1 and WP_037913077.1 and WP_078901220.1 and WP_078901287.1) | -
L-glutamate transport via ABC system | ATP [cytosol] + H2O [cytosol] + L-Glutamate [extracellular space] -> ADP [cytosol] + L-Glutamate [cytosol] + H+ [cytosol] + Phosphate [cytosol] | several | 3.6.3.21 | WP_037913077.1 and WP_037917217.1 | -
L glutamate transport via proton symport  reversible | L-Glutamate [extracellular space] + H+ [extracellular space] <-> L-Glutamate [cytosol] + H+ [cytosol] | several | - | WP_037915051.1 | -
Glucan transport via ATP transporter | ATP [cytosol] + H2O [cytosol] + Beta-1,3/1,4-glucan (Barley, n=6, Glc beta1->3,4 Glc) [extracellular space] -> ADP [cytosol] + H+ [cytosol] + Phosphate [cytosol] + Beta-1,3/1,4-glucan (Barley, n=6, Glc beta1->3,4 Glc) [cytosol] | several | - | - | -
Glucan transport via ATP transporter | ATP [cytosol] + H2O [cytosol] + Beta-1,3/1,4-glucan (Barley, n=4, Glc beta1->3,4 Glc) [extracellular space] -> ADP [cytosol] + H+ [cytosol] + Phosphate [cytosol] + Beta-1,3/1,4-glucan (Barley, n=4, Glc beta1->3,4 Glc) [cytosol] | several | - | - | -
Na+/glutamate symport | L-Glutamate [extracellular space] + Sodium [extracellular space] -> L-Glutamate [cytosol] + Sodium [cytosol] | several | - | WP_037915051.1 | -
Glycine betaine transport via ABC system | ATP [cytosol] + H2O [cytosol] + Glycine betaine [extracellular space] -> ADP [cytosol] + Glycine betaine [cytosol] + H+ [cytosol] + Phosphate [cytosol] | several | - | WP_037913157.1 and WP_051951501.1 and WP_078901565.1 and WP_078901566.1 | -
Glycine betaine transport via proton symport, reversible | Glycine betaine [extracellular space] + H+ [extracellular space] <-> Glycine betaine [cytosol] + H+ [cytosol] | several | - | - | -
Sn-Glycerol 3-phosphate transport via ABC system | ATP [cytosol] + H2O [cytosol] + Glycerol 3-phosphate [extracellular space] -> ADP [cytosol] + Glycerol 3-phosphate [cytosol] + H+ [cytosol] + Phosphate [cytosol] | several | 3.6.3.20 | WP_037906362.1 and WP_037908300.1 and WP_051951558.1 | -
Glycerol transport via uniport (facilitated diffusion) | Glycerol [extracellular space] -> Glycerol [cytosol] | several | - | WP_037914362.1 | -
Hexadecanoate transport via proton symport | H+ [periplasm] + Hexadecanoate (n-C16:0) [periplasm] -> H+ [cytosol] + Hexadecanoate (n-C16:0) [cytosol] | several | - | WP_078901593.1 | -
Hexanesulfonate transport via ABC system | ATP [cytosol] + H2O [cytosol] + Hexanesulfonate [extracellular space] -> ADP [cytosol] + H+ [cytosol] + Phosphate [cytosol] + Hexanesulfonate [cytosol] | several | - | - | -
Hydroquinone transport inout via proton symport | H+ [extracellular space] + Hydroquinone [extracellular space] <-> H+ [cytosol] + Hydroquinone [cytosol] | several | - | - | -
Indoleacetaldehyde transport  extracellular | Indole 3 acetaldehyde [cytosol] <-> Indole 3 acetaldehyde [extracellular space] | several | - | - | -
Inositol transport in via proton symport | H+ [extracellular space] + Myo-Inositol [extracellular space] <-> H+ [cytosol] + Myo-Inositol [cytosol] | several | - | - | -
Isethionate transport via ABC system | ATP [cytosol] + H2O [cytosol] + Isethionate [extracellular space] -> ADP [cytosol] + H+ [cytosol] + Phosphate [cytosol] + Isethionate [cytosol] | several | - | - | -
Potassium ABC transporter | ATP [cytosol] + H2O [cytosol] + Potassium [extracellular space] -> ADP [cytosol] + H+ [cytosol] + Potassium [cytosol] + Phosphate [cytosol] | several | 3.6.3.12 | WP_037908311.1 and WP_037908314.1 and WP_037908315.1 | -
Potassium transport via uniport (facilitated diffusion) | Potassium [extracellular space] -> Potassium [cytosol] | several | - | WP_037917998.1 | -
L LACt3 | L-Lactate [cytosol] + H+ [extracellular space] -> H+ [cytosol] + L-Lactate [extracellular space] | several | - | WP_037908236.1 | -
Laminoribiose transport via ABC-transporter | ATP [cytosol] + H2O [cytosol] + Laminaribiose [extracellular space] -> ADP [cytosol] + H+ [cytosol] + Phosphate [cytosol] + Laminaribiose [cytosol] | several | - | - | -
L lysine transport out via proton antiport reversible | L-Lysine [cytosol] + H+ [extracellular space] -> H+ [cytosol] + L-Lysine [extracellular space] | several | - | WP_037908427.1 | -
L malate reversible transport via proton symport | H+ [extracellular space] + L-Malate [extracellular space] <-> H+ [cytosol] + L-Malate [cytosol] | several | - | WP_037915051.1 | -
Maltose transport via ABC system | ATP [cytosol] + H2O [cytosol] + Maltose [extracellular space] -> ADP [cytosol] + H+ [cytosol] + Maltose [cytosol] + Phosphate [cytosol] | several | 3.6.3.19 | WP_037908461.1 and WP_037910732.1 and WP_078901168.1 | -
MALTHPabc | ATP [cytosol] + H2O [cytosol] + Maltoheptaose [extracellular space] -> ADP [cytosol] + H+ [cytosol] + Maltoheptaose [cytosol] + Phosphate [cytosol] | several | - | WP_037908461.1 and WP_037910732.1 and WP_078901168.1 | -
MAN1P transport inout via proton symport | H+ [extracellular space] + D-Mannose 1-phosphate [extracellular space] <-> H+ [cytosol] + D-Mannose 1-phosphate [cytosol] | several | - | - | -
Mannotetraose transport via ABC transporter | ATP [cytosol] + H2O [cytosol] + Mannotetraose [extracellular space] -> ADP [cytosol] + H+ [cytosol] + Phosphate [cytosol] + Mannotetraose [cytosol] | several | - | - | -
L-methionine transport via ABC system | ATP [cytosol] + H2O [cytosol] + L-Methionine [extracellular space] -> ADP [cytosol] + H+ [cytosol] + L-Methionine [cytosol] + Phosphate [cytosol] | several | - | WP_037914927.1 and WP_037914929.1 and WP_078901730.1 | -
Magnesium transport in/out via permease (no H+) | Magnesium [extracellular space] -> Magnesium [cytosol] | several | - | WP_037912920.1 or WP_078901547.1 | -
Sodium proton antiporter (H:NA is 2) | Sodium [cytosol] + 2 H+ [extracellular space] -> 2 H+ [cytosol] + Sodium [extracellular space] | several | - | WP_078901449.1 | -
Nickel transport via ABC system | ATP [cytosol] + H2O [cytosol] + Nickel [extracellular space] -> ADP [cytosol] + H+ [cytosol] + Nickel [cytosol] + Phosphate [cytosol] | several | 3.6.3.24 | WP_037918568.1 | -
O-antigen unit (O5) translocase | H+ [periplasm] + Undecaprenyl diphosphate galactose-rhamnose-mannose-abequose-acetyl [cytosol] -> H+ [cytosol] + Undecaprenyl diphosphate galactose-rhamnose-mannose-abequose-acetyl [periplasm] | several | - | - | -
O-antigen unit (O5) translocase | Undecaprenyl diphosphate galactose-rhamnose-mannose-abequose-acetyl [periplasm] -> Undecaprenyl diphosphate galactose-rhamnose-mannose-abequose-acetyl [extracellular space] | several | - | - | -
Octadecanoate transport via proton symport | H+ [extracellular space] + Octadecanoate (n-C18:0) [extracellular space] -> H+ [cytosol] + Octadecanoate (n-C18:0) [cytosol] | several | - | - | -
Pdima translocase | Phthiocerol dimycocerosate A (Mtb) [cytosol] -> Phthiocerol dimycocerosate A (Mtb) [extracellular space] | several | - | - | -
L phenylalanine reversible transport via proton symport | H+ [extracellular space] + L-Phenylalanine [extracellular space] <-> H+ [cytosol] + L-Phenylalanine [cytosol] | several | - | WP_051951124.1 | -
Phosphate transport via ABC system | ATP [cytosol] + H2O [cytosol] + Phosphate [extracellular space] -> ADP [cytosol] + H+ [cytosol] + 2 Phosphate [cytosol] | several | 3.6.3.27 | WP_037911889.1 | -
L-proline transport via ABC system | ATP [cytosol] + H2O [cytosol] + L-Proline [extracellular space] -> ADP [cytosol] + H+ [cytosol] + Phosphate [cytosol] + L-Proline [cytosol] | several | - | WP_037913157.1 and WP_051951501.1 and WP_078901565.1 and WP_078901566.1 | -
D-ribose transport via ABC system | ATP [cytosol] + H2O [cytosol] + D-Ribose [extracellular space] -> ADP [cytosol] + H+ [cytosol] + Phosphate [cytosol] + D-Ribose [cytosol] | several | 3.6.3.17 | WP_037908461.1 and WP_037910732.1 and WP_078901168.1 | -
Salicin transport via PEP:Pyr PTS | Phosphoenolpyruvate [cytosol] + Salicin [extracellular space] -> Pyruvate [cytosol] + Salicin 6-phosphate [cytosol] | several | - | WP_037914938.1 and WP_037914940.1 and WP_037917637.1 | -
Sulfur diffusion | Sulfur [extracellular space] <-> Sulfur [cytosol] | several | - | none (spontaneous) | -
Sulfoacetate transport via ABC system | ATP [cytosol] + H2O [cytosol] + Sulfoacetate [extracellular space] -> ADP [cytosol] + H+ [cytosol] + Phosphate [cytosol] + Sulfoacetate [cytosol] | several | - | - | -
Thymine transport inout via proton symport | H+ [extracellular space] + Thymine [extracellular space] <-> H+ [cytosol] + Thymine [cytosol] | several | - | - | -
L threonine reversible transport via proton symport | H+ [extracellular space] + L-Threonine [extracellular space] <-> H+ [cytosol] + L-Threonine [cytosol] | several | - | WP_078901805.1 | -
Trehalose  transport via ABC system | ATP [cytosol] + H2O [cytosol] + Trehalose [extracellular space] -> ADP [cytosol] + H+ [cytosol] + Phosphate [cytosol] + Trehalose [cytosol] | several | - | WP_037908461.1 and WP_037910732.1 and WP_078901168.1 | -
L tyrosine reversible transport via proton symport | H+ [extracellular space] + L-Tyrosine [extracellular space] <-> H+ [cytosol] + L-Tyrosine [cytosol] | several | - | WP_051951124.1 | -
Uracil transport in via proton symport | H+ [extracellular space] + Uracil [extracellular space] -> H+ [cytosol] + Uracil [cytosol] | several | - | WP_037914592.1 | -
Xylotriose ABC transport | ATP [cytosol] + H2O [cytosol] + Xylotriose [extracellular space] -> ADP [cytosol] + H+ [cytosol] + Phosphate [cytosol] + Xylotriose [cytosol] | several | - | - | -
D-xylose transport via ABC system | ATP [cytosol] + H2O [cytosol] + D-Xylose [extracellular space] -> ADP [cytosol] + H+ [cytosol] + Phosphate [cytosol] + D-Xylose [cytosol] | several | - | (WP_037908461.1 and WP_037910732.1 and WP_078901168.1) or (WP_037908987.1 and WP_037914998.1 and WP_078901223.1) or (WP_037914176.1 and WP_078901652.1 and WP_078901923.1) | -
Oligo-xylan ABC transport | ATP [cytosol] + H2O [cytosol] + Xylan (4 backbone units, 1 glcur side chain) [extracellular space] -> ADP [cytosol] + H+ [cytosol] + Phosphate [cytosol] + Xylan (4 backbone units, 1 glcur side chain) [cytosol] | several | - | - | -
Xylobiose ABC transport | ATP [cytosol] + H2O [cytosol] + Xylobiose [extracellular space] -> ADP [cytosol] + H+ [cytosol] + Phosphate [cytosol] + Xylobiose [cytosol] | several | - | - | -
D-xylose transport in via proton symport | H+ [extracellular space] + D-Xylose [extracellular space] -> H+ [cytosol] + D-Xylose [cytosol] | several | - | WP_037909040.1 | -
Citrate transport in via Zn complex | Citrate [extracellular space] + H+ [extracellular space] + Zinc [extracellular space] -> Citrate [cytosol] + H+ [cytosol] + Zinc [cytosol] | several | - | - | -
Zinc transport out via antiport | Zinc [cytosol] + H+ [extracellular space] + Potassium [extracellular space] -> H+ [cytosol] + Potassium [cytosol] + Zinc [extracellular space] | several | - | WP_078901134.1 | -

Genes: WP_037914211.1, WP_037914938.1, WP_037917637.1, WP_078900937.1, WP_051951172.1, WP_037907076.1, WP_037914940.1, WP_051951124.1, WP_037906996.1, WP_037906358.1, WP_037914298.1, WP_078901837.1, WP_037909040.1, WP_078901595.1, WP_037918504.1, WP_078901134.1, WP_037912920.1, WP_037913157.1, WP_051951501.1, WP_078901565.1, WP_078901566.1, WP_078901404.1, WP_037912860.1, WP_037915330.1, WP_063836050.1, WP_078901539.1, WP_037906811.1, WP_051950783.1, WP_051951722.1, WP_037906092.1, WP_037914923.1, WP_078901729.1, WP_037914921.1, WP_037906635.1, WP_051950673.1, WP_051950746.1, WP_037913709.1, WP_037915051.1, WP_051951185.1, WP_037908461.1, WP_037910732.1, WP_078901168.1, WP_037913077.1, WP_037917217.1, WP_078901001.1, WP_037906893.1, WP_078901220.1, WP_078901287.1, WP_037906362.1, WP_037908300.1, WP_051951558.1, WP_037914362.1, WP_078901593.1, WP_037908311.1, WP_037908314.1, WP_037908315.1, WP_037917998.1, WP_037908236.1, WP_037908427.1, WP_037914927.1, WP_037914929.1, WP_078901730.1, WP_078901547.1, WP_078901449.1, WP_037918568.1, WP_037911889.1, WP_078901805.1, WP_037914592.1, WP_037908987.1, WP_037914998.1, WP_078901223.1, WP_037914176.1, WP_078901652.1, WP_078901923.1

Subsystem: Transport